A KEGG organism pathway
Organism: Adelges cooleyi (spruce gall adelgid) (Eukaryotes > Animals > Insects > other Insecta)
Projected from a reference pathway through KEGG orthologs, so not all of it need apply to this organism.

Interactions and regulation (reference wiring, genes placed by orthology):
- Sec13/Sec31/126839800 [SEC13] binds Sec23/Sec24CD/Sec24AB and 126835919 [SAR1]/126839637 [SAR1]/126839638 [SAR1].
- 126846478 [PREB] activates 126835919 [SAR1]/126839637 [SAR1]/126839638 [SAR1].
- Ero1L activates CaBP1/wbl.
- 126843754 [BCAP31] binds the complex of l(1)G0320 group (l(1)G0320, SsRbeta, Tapdelta, 126840442 [SSR3]) + Sec61alpha/Sec61beta/126841093 [SEC61G].
- Svip inhibits Gint3/p47/126839931 [UBXN1_4] and Npl4.
- Svip binds TER94.
- Gint3/p47/126839931 [UBXN1_4] binds TER94.
- Npl4 binds TER94 and Ufd1-like.
- PEK activates 126833774 [EIF2S1]/126845153 [EIF2S1] by phosphorylation.
- wfs1 inhibits Atf6.
- Ire1 activates Xbp1.
- Ask1 activates 126838612 [MAP2K7].
- 126838612 [MAP2K7] activates bsk.

Genes:
- 126834410: dolichyl-diphosphooligosaccharide---protein glycosyltransferase subunit 4 [K00730]
- 126834234: uncharacterized protein LOC126834234 [K01228; EC 3.2.1.106]
- alpha-Man-Ia (126835756): mannosyl-oligosaccharide alpha-1,2-mannosidase IA [K01230; EC 3.2.1.113]
- Pngl (126839241): peptide-N(4)-(N-acetyl-beta- glucosaminyl)asparagine amidase [K01456; EC 3.5.1.52]
- SkpA (126838142): S-phase kinase-associated protein 1 [K03094]
- 126833774: eukaryotic translation initiation factor 2 subunit 1-like [K03237]
- 126845153: eukaryotic translation initiation factor 2 subunit 1-like [K03237]
- 126837068: heat shock protein 68-like [K03283]
- 126837400: heat shock protein 68-like [K03283]
- 126837497: heat shock protein 68-like [K03283]
- 126838386: heat shock protein 68-like [K03283]
- 126838670: heat shock protein 70 B2-like [K03283]
- 126839900: heat shock protein 68-like [K03283]
- 126843976: heat shock protein 68-like [K03283]
- 126845942: heat shock protein 70 A1-like [K03283]
- 126846353: heat shock 70 kDa protein cognate 4 [K03283]
- 126846729: heat shock protein 68-like isoform X1 [K03283]
- 126847250: heat shock 70 kDa protein cognate 4-like [K03283]
- Cul1 (126838809): cullin 1 [K03347]
- 126836636: RING-box protein 1A [K03868; EC 2.3.2.32]
- 126840653: RING-box protein 1A-like [K03868; EC 2.3.2.32]
- 126835338: heat shock protein 83-like [K04079]
- 126844950: heat shock protein 83-like [K04079]
- Ask1 (126838208): mitogen-activated protein kinase kinase kinase 15 isoform X1 [K04426; EC 2.7.11.25]
- 126838612: dual specificity mitogen-activated protein kinase kinase 7-like [K04431; EC 2.7.12.2]
- bsk (126837874): stress-activated protein kinase JNK isoform X1 [K04440; EC 2.7.11.24]
- Ubqn (126843347): ubiquilin-1 isoform X1 [K04523]
- 126846901: ubiquitin-conjugating enzyme E2 J2 [K04554; EC 2.3.2.23]
- Ubc7 (126834864): ubiquitin-conjugating enzyme E2 G2 [K04555; EC 2.3.2.23]
- park (126838391): E3 ubiquitin-protein ligase parkin [K04556; EC 2.3.2.31]
- Tapdelta (126833482): translocon-associated protein subunit delta [K04571]
- GCS2alpha (126835689): neutral alpha-glucosidase AB [K05546; EC 3.2.1.207]
- eff (126838282): ubiquitin-conjugating enzyme E2-17 kDa [K06689; EC 2.3.2.23]
- Stt3B (126833991): dolichyl-diphosphooligosaccharide--protein glycosyltransferase subunit STT3B [K07151; EC 2.4.99.18]
- Stt3A (126840770): dolichyl-diphosphooligosaccharide--protein glycosyltransferase subunit STT3A [K07151; EC 2.4.99.18]
- 126841093: protein transport protein Sec61 subunit gamma [K07342]
- S2P (126839593): membrane-bound transcription factor site-2 protease [K07765; EC 3.4.24.85]
- 126835919: GTP-binding protein SAR1a-like [K07953; EC 3.6.5.-]
- 126839637: GTP-binding protein SAR1b-like [K07953; EC 3.6.5.-]
- 126839638: GTP-binding protein SAR1b-like [K07953; EC 3.6.5.-]
- Cnx99A (126846993): calnexin isoform X1 [K08054]
- 126834906: protein disulfide-isomerase A3 [K08056; EC 5.3.4.1]
- 126838687: calreticulin [K08057]
- S1P (126832892): membrane-bound transcription factor site-1 protease isoform X1 [K08653; EC 3.4.21.112]
- Ire1 (126834224): serine/threonine-protein kinase/endoribonuclease ire-1 [K08852; EC 2.7.11.1, 3.1.26.-]
- PEK (126833674): eukaryotic translation initiation factor 2-alpha kinase [K08860; EC 2.7.11.1]
- Xbp1 (126843325): X-box-binding protein 1 isoform X1 [K09027]
- Atf6 (126835900): cyclic AMP-dependent transcription factor ATF-6 alpha [K09054]
- Sec61beta (126844537): protein transport protein Sec61 subunit beta [K09481]
- Hsc70Cb (126847155): heat shock protein 110kDa [K09485]
- Grp170 (126840965): hypoxia up-regulated 1 [K09486]
- Gp93 (126842916): endoplasmin homolog [K09487]
- Hsc70-3 (126847093): endoplasmic reticulum chaperone BiP [K09490; EC 5.6.1.10]
- Droj2 (126840798): dnaJ homolog subfamily A member 1 [K09502]
- 126846166: DnaJ homolog subfamily B member 1 [K09507]
- shv (126844202): DnaJ homolog subfamily B member 11 [K09517]
- 126839350: DnaJ homolog subfamily B member 12 [K09518]
- 126844681: DnaJ homolog subfamily C member 1 [K09521]
- P58IPK (126832926): DnaJ homolog subfamily C member 3 [K09523]
- Csp (126835248): DnaJ homolog subfamily C member 5 [K09525]
- Sec63 (126834687): translocation protein SEC63 [K09540]
- 126836238: crystallin, alpha A [K09541]
- 126834571: alpha-crystallin A chain-like [K09542]
- 126834945: alpha-crystallin A chain-like [K09542]
- 126836370: protein lethal(2)essential for life-like [K09542]
- STUB1 (126840969): E3 ubiquitin-protein ligase CHIP [K09561; EC 2.3.2.27]
- 126844428: hsp70-interacting protein [K09562]
- CaBP1 (126834737): protein disulfide-isomerase A6 homolog [K09584; EC 5.3.4.1]
- wbl (126843117): endoplasmic reticulum resident protein 29 [K09586]
- ergic53 (126844596): protein ERGIC-53 [K10080]
- 126843753: vesicular integral-membrane protein VIP36 [K10082]
- Edem1 (126837094): ER degradation enhancer, mannosidase alpha-like 2 [K10085]
- 126838506: F-box protein 6 [K10100]
- Ube2g1 (126839284): ubiquitin-conjugating enzyme E2 G1 [K10575; EC 2.3.2.23]
- 126839371: ubiquitin-conjugating enzyme E2 J1-like isoform X1 [K10578; EC 2.3.2.23]
- Ube4B (126836041): ubiquitin conjugation factor E4 B [K10597; EC 2.3.2.27]
- sip3 (126847073): E3 ubiquitin-protein ligase synoviolin B [K10601; EC 2.3.2.27]
- 126834204: E3 ubiquitin-protein ligase AMFR-like [K10636; EC 2.3.2.36]
- 126838269: E3 ubiquitin-protein ligase MARCHF6 [K10661; EC 2.3.2.27]
- 126840853: E3 ubiquitin-protein ligase RNF185-like [K10666; EC 2.3.2.27]
- Rad23 (126841042): UV excision repair protein RAD23 homolog B [K10839]
- Ero1L (126842760): ERO1-like protein alpha [K10950; EC 1.8.4.-]
- Sec61alpha (126840359): protein transport protein Sec61 subunit alpha [K10956]
- 126847427: Derlin-1 [K11519]
- Uggt (126841973): UDP-glucose:glycoprotein glucosyltransferase [K11718; EC 2.4.1.-]
- Trp1 (126833315): translocation protein SEC62 [K12275]
- 126841451: dolichyl-diphosphooligosaccharide---protein glycosyltransferase subunit 1 (ribophorin I) [K12666]
- OstDelta (126833787): dolichyl-diphosphooligosaccharide---protein glycosyltransferase subunit 2 (ribophorin II) [K12667]
- Dad1 (126834205): dolichyl-diphosphooligosaccharide---protein glycosyltransferase subunit DAD1/OST2 [K12668]
- Ost48 (126833247): dolichyl-diphosphooligosaccharide---protein glycosyltransferase subunit DDOST/WBP1 [K12670]
- l(1)G0320 (126841320): translocon-associated protein subunit alpha [K13249]
- SsRbeta (126841170): translocon-associated protein subunit beta [K13250]
- 126840442: translocon-associated protein subunit gamma [K13251]
- TER94 (126846161): transitional endoplasmic reticulum ATPase TER94 [K13525]
- Yod1 (126840643): ubiquitin thioesterase OTU1 [K13719; EC 3.1.2.-]
- Der-2 (126843780): Derlin-2/3 [K13989]
- Sil1 (126844384): nucleotide exchange factor SIL1 [K14001]
- 126846478: prolactin regulatory element-binding protein [K14003]
- 126839800: protein SEC13 homolog [K14004]
- Sec13 (126841846): protein SEC13 homolog [K14004]
- Sec31 (126845757): protein transport protein Sec31A isoform X1 [K14005]
- Sec23 (126834015): protein transport protein Sec23A [K14006]
- Sec24CD (126834304): protein transport protein Sec24C [K14007]
- Sec24AB (126834909): protein transport protein Sec24B [K14007]
- 126840288: endoplasmic reticulum lectin 1 [K14008]
- 126843754: B-cell receptor-associated protein 31 [K14009]
- TRAM (126835673): translocating chain-associated membrane protein 1 [K14010]
- Gint3 (126834747): UBX domain-containing protein 6 [K14011]
- p47 (126840618): NSFL1 cofactor p47 [K14012]
- Svip (126833374): small VCP/p97-interacting protein [K14014]
- Npl4 (126835019): nuclear protein localization protein 4 [K14015]
- Ufd1-like (126843685): ubiquitin fusion degradation protein 1 [K14016]
- Plap (126836117): phospholipase A-2-activating protein [K14018]
- wfs1 (126838891): wolfamin [K14020]
- 126838139: selenoprotein S [K14025]
- Hrd3 (126838728): SEL1 protein [K14026]
- Ostgamma (126833427): tumor suppressor candidate 3 [K19478]
- alpha-Man-Ib (126836422): endoplasmic reticulum mannosyl-oligosaccharide 1,2-alpha-mannosidase [K23741; EC 3.2.1.209]
- 126839931: UBX domain-containing protein 1/4 [K24348]
- kud (126840241): transmembrane protein 258 [K26502]
- 126832883: dolichyl-diphosphooligosaccharide--protein glycosyltransferase subunit KCP2 [K28202]

The pathway described above: Protein processing in endoplasmic reticulum - Adelges cooleyi (spruce gall adelgid)
KEGG pathway acoo04141
Class: Genetic Information Processing > Folding, sorting and degradation
